One subsystem of EMBL GEMs Streptomyces flavovariabilis NRRL B 16367, a genome-scale metabolic model of Streptomyces flavovariabilis NRRL B 16367: 4 reactions and 7 genes.
The model file names no subsystems; reactions are grouped by the subsystem or pathway that their identifiers have in BiGG, VMH, KEGG or MetaCyc, so a group may be only a fragment of its pathway.

1. FMN reductase  NADPH dependent
   FMN + H+ + NADPH => NADP+ + Flavin mononucleotide reduced  (cytosol)

2. Menaquinol oxidase  71 protons
   2 H+ [cytosol] + 0.5 O2 [cytosol] + Menaquinol 7 [cytosol] => H2O [cytosol] + 2 H+ [extracellular space] + Menaquinone 7 [cytosol]
   Genes: WP_031137713.1 and WP_031137714.1

3. NADH dehydrogenase  Menaquinone 7  no proton
   H+ + NADH + Menaquinone 7 => NAD+ + Menaquinol 7  (cytosol)
   Genes: WP_031137223.1 or WP_031141559.1 or WP_078899322.1

4. Nitrate reductase
   2 H+ [cytosol] + Nitrate [cytosol] + Menaquinol 7 [cytosol] => H2O [cytosol] + Nitrite [cytosol] + 2 H+ [extracellular space] + Menaquinone 7 [cytosol]
   Genes: WP_031131115.1 and WP_031131130.1

Genes: WP_031137713.1, WP_031137714.1, WP_031137223.1, WP_031141559.1, WP_078899322.1, WP_031131115.1, WP_031131130.1

Subsystem: Membrane bioenergetics